Organism: Bos taurus

Receptors in cell-cell communication lists:
1. TNFRSF1A (Tumor necrosis factor receptor superfamily member 1A): listed by ConnectomeDB2025; inferred from the human pair; PMID 12887920, 17195449, 19084540, 33495441, 7852363
2. TNFRSF1B: listed by ConnectomeDB2025; inferred from the human pair; PMID 17195449, 19084540, 7664431

Ligand: TNF
Protein name: Tumor necrosis factor